AMP biosynthesis via de novo pathway in Candidatus Venteria ishoeyi

Class: Purine metabolism. Proteins placed by automatic annotation (unreviewed entries).

Sub-pathway: AMP from IMP
Step 1 of 2: adenylosuccinate synthase (EC 6.3.4.4). Genes: purA (MBHS_04139, A0A1H6FDV6)
  IMP + L-aspartate + GTP = N(6)-(1,2-dicarboxyethyl)-AMP + GDP + phosphate + 2 H(+) [RHEA:15753]
Step 2 of 2: adenylosuccinate lyase (EC 4.3.2.2). Genes: purB (MBHS_02147, A0A1H6F839)
  N(6)-(1,2-dicarboxyethyl)-AMP = fumarate + AMP [RHEA:16853]
  (2S)-2-[5-amino-1-(5-phospho-beta-D-ribosyl)imidazole-4-carboxamido]succinate = 5-amino-1-(5-phospho-beta-D-ribosyl)imidazole-4-carboxamide + fumarate [RHEA:23920]
